# Biosynthesis of vancomycin group antibiotics - Affinundibacterium cyanobacteriorum
KEGG pathway ucy01055
Organism: Affinundibacterium cyanobacteriorum (Prokaryotes > Bacteria > Betaproteobacteria > Affinundibacterium)
Projected from a reference pathway through KEGG orthologs, so not all of it need apply to this organism.
Only part of this genome's gene assignments is listed here.
Class: Metabolism > Metabolism of terpenoids and polyketides

## Reactions
* dTDP-glucose => dTDP-4-oxo-6-deoxy-D-glucose. dTDP-glucose <=> dTDP-4-oxo-6-deoxy-D-glucose + H2O (R06513, EC 4.2.1.46). Catalysed by dTDP-glucose 4,6-dehydratase: rfbB (RF679_11375).
